# Pentose phosphate pathway - Azotobacter vinelandii DJ
KEGG pathway avn00030
Organism: Azotobacter vinelandii DJ (Prokaryotes > Bacteria > other Gammaproteobacteria > Azotobacter)
The steps and any description are KEGG's general ones. This genome's genes are matched to them by orthology.
Class: Metabolism > Carbohydrate metabolism

[Pentose phosphate pathway, non-oxidative phase, fructose-6P => ribose-5P (module M00007, complete in this genome)]
1. D-Fructose 6-phosphate + D-Glyceraldehyde 3-phosphate <=> D-Erythrose 4-phosphate + D-Xylulose 5-phosphate (R01067, EC 2.2.1.1). Catalysed by transketolase: tktA-3 (Avin_05570), tktA-1 (Avin_22150), tktA-2 (Avin_27330).
2. D-Erythrose 4-phosphate + D-Fructose 6-phosphate <=> Sedoheptulose 7-phosphate + D-Glyceraldehyde 3-phosphate. Sedoheptulose 7-phosphate + D-Glyceraldehyde 3-phosphate <=> D-Erythrose 4-phosphate + D-Fructose 6-phosphate (R08575, EC 2.2.1.2). Catalysed by transaldolase: talB-1 (Avin_22140), talB-3 (Avin_32700), talB-2 (Avin_27340).
3. Sedoheptulose 7-phosphate + D-Glyceraldehyde 3-phosphate <=> D-Ribose 5-phosphate + D-Xylulose 5-phosphate (R01641, EC 2.2.1.1). Catalysed by transketolase: tktA-3, tktA-1, tktA-2.
4. D-Xylulose 5-phosphate <=> D-Ribulose 5-phosphate. D-Ribulose 5-phosphate <=> D-Xylulose 5-phosphate (R01529, EC 5.1.3.1). Catalysed by ribulose-phosphate 3-epimerase: rpe (Avin_46660).
5. D-Ribulose 5-phosphate <=> D-Ribose 5-phosphate. D-Ribose 5-phosphate <=> D-Ribulose 5-phosphate (R01056, EC 5.3.1.6). Catalysed by ribose 5-phosphate isomerase A: rpiA-2 (Avin_48280); ribose 5-phosphate isomerase B: rpiB (Avin_22120).

[Entner-Doudoroff pathway, glucose-6P => glyceraldehyde-3P + pyruvate (module M00008, complete in this genome)]
1. beta-D-Glucose 6-phosphate => D-Glucono-1,5-lactone 6-phosphate. beta-D-Glucose 6-phosphate + NADP+ <=> D-Glucono-1,5-lactone 6-phosphate + NADPH + H+ (R02736, EC 1.1.1.363, 1.1.1.49). Catalysed by glucose-6-phosphate 1-dehydrogenase: zwf-1 (Avin_27260), zwf-4 (Avin_02020).
2. D-Glucono-1,5-lactone 6-phosphate => 6-Phospho-D-gluconate. D-Glucono-1,5-lactone 6-phosphate + H2O <=> 6-Phospho-D-gluconate (R02035, EC 3.1.1.31). Catalysed by 6-phosphogluconolactonase: pgl-2 (Avin_17640), pgl-1 (Avin_15710).
3. 6-Phospho-D-gluconate => 2-Dehydro-3-deoxy-6-phospho-D-gluconate. 6-Phospho-D-gluconate <=> 2-Dehydro-3-deoxy-6-phospho-D-gluconate + H2O (R02036, EC 4.2.1.12). Catalysed by phosphogluconate dehydratase: edd-1 (Avin_15680), edd-2 (Avin_27280).
4. 2-Dehydro-3-deoxy-6-phospho-D-gluconate <=> D-Glyceraldehyde 3-phosphate + Pyruvate (R05605, EC 4.1.2.14). Catalysed by 2-dehydro-3-deoxyphosphogluconate aldolase / (4S)-4-hydroxy-2-oxoglutarate aldolase: Avin_34340, eda-2 (Avin_15720), eda-1 (Avin_27250).

[Pentose phosphate pathway (Pentose phosphate cycle) (module M00004, partly present)]
1. beta-D-Glucose 6-phosphate => D-Glucono-1,5-lactone 6-phosphate. Reaction R02736 (zwf-1, zwf-4), as in step 1 of module M00008. Alternatively: beta-D-Glucose 6-phosphate + NAD+ <=> D-Glucono-1,5-lactone 6-phosphate + NADH + H+ (R10907, EC 1.1.1.363). Catalysed by glucose-6-phosphate 1-dehydrogenase: zwf-1, zwf-4.
2. D-Glucono-1,5-lactone 6-phosphate => 6-Phospho-D-gluconate. Reaction R02035 (pgl-2, pgl-1), as in step 2 of module M00008.
3. 6-Phospho-D-gluconate => D-Ribulose 5-phosphate. Reaction R01528 or R10221. No gene is listed for this step.
4. D-Ribulose 5-phosphate <=> D-Xylulose 5-phosphate. Reaction R01529 (rpe), as in step 4 of module M00007.
5. From the product of step 3: D-Ribulose 5-phosphate <=> D-Ribose 5-phosphate. Reaction R01056 (rpiA-2, rpiB), as in step 5 of module M00007.
6. D-Ribose 5-phosphate + D-Xylulose 5-phosphate <=> Sedoheptulose 7-phosphate + D-Glyceraldehyde 3-phosphate. Reaction R01641 (tktA-3, tktA-1, tktA-2), as in step 3 of module M00007.
7. Sedoheptulose 7-phosphate + D-Glyceraldehyde 3-phosphate <=> D-Erythrose 4-phosphate + D-Fructose 6-phosphate. Reaction R08575 (talB-1, talB-3, talB-2), as in step 2 of module M00007.
8. D-Erythrose 4-phosphate + D-Xylulose 5-phosphate <=> D-Fructose 6-phosphate + D-Glyceraldehyde 3-phosphate. Reaction R01067 (tktA-3, tktA-1, tktA-2), as in step 1 of module M00007.
9. D-Fructose 6-phosphate <=> alpha-D-Glucose 6-phosphate. alpha-D-Glucose 6-phosphate <=> D-Fructose 6-phosphate (R13199, EC 5.3.1.9). Catalysed by glucose-6-phosphate isomerase: pgi-1 (Avin_17650), pgi-3 (Avin_42740).
10. alpha-D-Glucose 6-phosphate <=> beta-D-Glucose 6-phosphate (R02739, EC 5.3.1.9). Catalysed by glucose-6-phosphate isomerase: pgi-1, pgi-3.

[Formaldehyde assimilation, ribulose monophosphate pathway (module M00345, partly present)]
1. D-Ribulose 5-phosphate + Formaldehyde <=> D-arabino-Hex-3-ulose 6-phosphate. Reaction R05338. No gene is listed for this step.
2. D-arabino-Hex-3-ulose 6-phosphate <=> D-Fructose 6-phosphate. Reaction R05339. No gene is listed for this step.
3. D-Fructose 6-phosphate => D-Fructose 1,6-bisphosphate. ATP + D-Fructose 6-phosphate <=> ADP + D-Fructose 1,6-bisphosphate (R00756, EC 2.7.1.11). Catalysed by 6-phosphofructokinase 2: pfkB (Avin_23410).
4. D-Fructose 1,6-bisphosphate <=> D-Glyceraldehyde 3-phosphate. D-Fructose 1,6-bisphosphate <=> Glycerone phosphate + D-Glyceraldehyde 3-phosphate (R01068, EC 4.1.2.13). Catalysed by fructose-bisphosphate aldolase, class II: fba (Avin_05600).

[Further reactions]
- D-Ribose 5-phosphate <=> 5-Phospho-alpha-D-ribose 1-diphosphate. ATP + D-Ribose 5-phosphate <=> AMP + 5-Phospho-alpha-D-ribose 1-diphosphate (R01049, EC 2.7.6.1). Catalysed by ribose-phosphate pyrophosphokinase: Avin_41520, Avin_46210.
- 6-Phospho-D-gluconate => 6-Phospho-2-dehydro-D-gluconate. 6-Phospho-D-gluconate + NAD+ <=> 6-Phospho-2-dehydro-D-gluconate + NADH + H+ (R02032, EC 1.1.1.43). Catalysed by phosphogluconate 2-dehydrogenase: kguD (Avin_26910).
- 6-Phospho-D-gluconate => 6-Phospho-2-dehydro-D-gluconate. 6-Phospho-D-gluconate + NADP+ <=> 6-Phospho-2-dehydro-D-gluconate + NADPH + H+ (R02034, EC 1.1.1.43). Catalysed by phosphogluconate 2-dehydrogenase: kguD.
- D-Glyceraldehyde 3-phosphate => 3-Phospho-D-glycerate. D-Glyceraldehyde 3-phosphate + NADP+ + H2O <=> 3-Phospho-D-glycerate + NADPH + H+ (R01058, EC 1.2.1.9). Catalysed by glyceraldehyde-3-phosphate dehydrogenase (NADP+): Avin_27210, Avin_49950, Avin_22040, Avin_45780.
- D-Fructose 1,6-bisphosphate => D-Fructose 6-phosphate. D-Fructose 1,6-bisphosphate + H2O <=> D-Fructose 6-phosphate + Orthophosphate (R00762, EC 3.1.3.11). Catalysed by fructose-1,6-bisphosphatase I: fbp (Avin_45640).
- alpha-D-Glucose 6-phosphate <=> beta-D-Fructose 6-phosphate (R02740, EC 5.3.1.9). Catalysed by glucose-6-phosphate isomerase: pgi-1, pgi-3.
- D-Gluconic acid => 6-Phospho-D-gluconate. ATP + D-Gluconic acid <=> ADP + 6-Phospho-D-gluconate (R01737, EC 2.7.1.12). Catalysed by gluconokinase: gntK-2 (Avin_27310), gntK-1 (Avin_22480).
- D-Gluconic acid <=> 2-Keto-D-gluconic acid. D-Gluconic acid + NADP+ <=> 2-Keto-D-gluconic acid + NADPH + H+ (R01739, EC 1.1.1.215). Catalysed by glyoxylate/hydroxypyruvate/2-ketogluconate reductase: Avin_30550.
- 2-Keto-D-gluconic acid => 6-Phospho-2-dehydro-D-gluconate. ATP + 2-Keto-D-gluconic acid <=> ADP + 6-Phospho-2-dehydro-D-gluconate (R02658, EC 2.7.1.13). Catalysed by dehydrogluconokinase: kguK (Avin_26890).
- D-Gluconic acid => 2-Keto-D-gluconic acid. D-Gluconic acid + FAD <=> 2-Keto-D-gluconic acid + FADH2 (R01741, EC 1.1.99.3). Catalysed by gluconate 2-dehydrogenase alpha chain: gadh1 (Avin_00900), Avin_33650; gluconate 2-dehydrogenase gamma chain: gadh3 (Avin_00890), Avin_33660.
- alpha-D-Ribose 1-phosphate <=> D-Ribose 5-phosphate (R01057, EC 5.4.2.2). Catalysed by phosphomannomutase / phosphoglucomutase: algC (Avin_02910).
- D-Glucose => D-Glucono-1,5-lactone. D-Glucose + Ubiquinone <=> D-Glucono-1,5-lactone + Ubiquinol (R06620, EC 1.1.5.2). Catalysed by quinoprotein glucose dehydrogenase: gcd (Avin_40050).
- D-Ribose 1,5-bisphosphate => 5-Phospho-alpha-D-ribose 1-diphosphate. D-Ribose 1,5-bisphosphate + ATP <=> 5-Phospho-alpha-D-ribose 1-diphosphate + ADP (R06836, EC 2.7.4.23). Catalysed by ribose 1,5-bisphosphokinase: Avin_07830.

[Modules complete in this genome]
- PRPP biosynthesis, ribose-5P => PRPP (M00005)
- Pentose phosphate pathway, non-oxidative phase, fructose-6P => ribose-5P (M00007)
- Entner-Doudoroff pathway, glucose-6P => glyceraldehyde-3P + pyruvate (M00008)
